pyridoxal 5'-phosphate biosynthesis II

Organism: Zea mays CML103
Source: MaizeGDB_E2P2_CML103 E2P2 pathway table (computationally predicted pathway/genome database)

Steps:
1. aldehydo-D-ribose 5-phosphate + D-glyceraldehyde 3-phosphate + L-glutamine => H+ + pyridoxal 5'-phosphate + L-glutamate + phosphate + 3 H2O (EC 4.3.3.6; RXN-11322)
   enzyme: pyridoxal 5'-phosphate synthase (glutamine hydrolyzing), encoded by Zm00021ab092450, Zm00021ab118640, Zm00021ab211900, Zm00021ab303020

Genes (4): Zm00021ab092450, Zm00021ab118640, Zm00021ab211900, Zm00021ab303020

Identifier: PWY-6466
Synonyms: vitamin B6 biosynthesis
Pathway class: Vitamin B6 Biosynthesis
Linked pathways: pyridoxal 5'-phosphate -> 4-amino-2-methyl-5-diphosphomethylpyrimidine biosynthesis II; D-glyceraldehyde 3-phosphate -> Glycolysis; D-ribose 5-phosphate -> pentose phosphate pathway (non-oxidative branch); L-glutamine -> L-glutamine biosynthesis I
Evidence in the reference record: experimental
References: PMID 20919991, 15771487, 16157873, 19523954, 14764090, 12271461, 12649274, 9791124

Summary (from the reference record of this pathway):
Pyridoxal-5'-phosphate (PLP, vitamin B6) is an essential cofactor in all living systems [PMID 7748903]. It plays an important role in amino acid and carbohydrate metabolism and has also been implicated in singlet oxygen resistance [PMID 11701851]. Some anaerobic bacteria, such as E. coli, synthsize pyridoxal 5'-phosphate from D-erythrose-4-phosphate and 1-deoxy-D-xylulose 5-phosphate in a multistep pathway, as described in pyridoxal 5'-phosphate biosynthesis I in MetaCyc. However, most bacteria, as well as archaebacteria, fungi, and plants synthesize PLP in a single complex reaction, as described in here. The reaction is catalyzed by the pyridoxal 5'-phosphate synthase complex, a dimeric complex that includes two different subunits [PMID 16030023]. The glutamine hydrolase subunit (encoded by pdxT) catalyzes the hydrolysis of L-glutamine, producing L-glutamate and ammonia [PMID 14585832]. The ammonia is not released from the enzyme - instead, it is channeled to the active site of the synthase subunit (pdxS) by a 100Å tunnel. The synthase subunit (Pdx1, pdxS) condenses the ammonium with D-ribose-5-phosphate and D-glyceraldehyde-3-phosphate in a complex series of reactions and produces pyridoxal 5'-phosphate [PMID 18271580]. The purified proteins have been used in vitro in a reconstituted system [PMID 15771487], and a detailed model for the enzyme's mechanism has been suggested [PMID 17189272, 18271580, 18260082, 18516049].
